MapMan bin: Solute transport > carrier-mediated transport > solute transporter (MTCC)
Species: Chara braunii
Database: MapMan bin assignment (PLAZA 5.0)
Identifier: 24.2.13
Parent bin: Solute transport > carrier-mediated transport

Genes assigned to this bin (58):
CBR_g10915, CBR_g12060, CBR_g12201, CBR_g12735, CBR_g16850, CBR_g16851, CBR_g17678, CBR_g19083, CBR_g19105, CBR_g19106, CBR_g19218, CBR_g19707, CBR_g21058, CBR_g26457, CBR_g29993, CBR_g29999, CBR_g30002, CBR_g30005, CBR_g30103, CBR_g30187, CBR_g32117, CBR_g32120, CBR_g32124, CBR_g32177, CBR_g34684,
CBR_g34686, CBR_g34720, CBR_g34975, CBR_g36596, CBR_g37220, CBR_g39353, CBR_g40863, CBR_g44453, CBR_g46364, CBR_g47108, CBR_g4760, CBR_g48166, CBR_g49357, CBR_g49636, CBR_g50747, CBR_g50748, CBR_g51109, CBR_g51824, CBR_g51827, CBR_g51974, CBR_g52044, CBR_g57798, CBR_g59727, CBR_g66807, CBR_g70709,
CBR_g70727, CBR_g74633, CBR_g74634, CBR_g74635, CBR_g8633, CBR_g8681, CBR_g88551, CBR_g910
